Pentose phosphate pathway in Saccharospirillum mangrovi HK-33

Genome GCF_003367315.1 (Gammaproteobacteria); 7 of 8 orthologous groups present.

- Zwf, Glucose-6-phosphate dehydrogenase (COG0364; EC 1.1.1.49): DW349_RS12150 (WP_108125067.1, 493 aa)
- Pgl, 6-phosphogluconolactonase (COG0363; EC 3.1.1.31): DW349_RS12145 (WP_108125068.1, 230 aa), DW349_RS14865 (WP_108123976.1, 260 aa)
- Gnd, 6-phosphogluconate dehydrogenase (COG0362; EC 1.1.1.44): DW349_RS02770 (WP_108126673.1, 456 aa)
- Rpe, Ribulose-5-phosphate 3-epimerase (COG0036; EC 5.1.3.1): DW349_RS15880 (WP_108124162.1, 225 aa)
- RpiA, Ribose 5-phosphate isomerase A (COG0120; EC 5.3.1.6): DW349_RS01615 (WP_108127417.1, 234 aa)
- TktA, Transketolase (COG0021; EC 2.2.1.1): DW349_RS16635 (WP_108124306.1, 663 aa)
- TalB, Transaldolase (COG0176; EC 2.2.1.2): DW349_RS08305 (WP_108124407.1, 308 aa)
Not found in this genome: RpiB (COG0698)
